Oxidative phosphorylation in Photobacterium frigidiphilum

Class: Energy metabolism. Proteins placed by automatic annotation (unreviewed entries).

Member: cytochrome-c oxidase (EC 7.1.1.9). Genes: ccoN (C9J12_24130, A0A2T3J8R3), ctaD (C9J12_06600, A0A2T3JL86), ctaD (C9J12_04745, A0A2T3JNM3)
  4 Fe(II)-[cytochrome c] + O2 + 8 H(+)(in) = 4 Fe(III)-[cytochrome c] + 2 H2O + 4 H(+)(out) [RHEA:11436]
Other members. Genes: ccoP (C9J12_24115, A0A2T3J8V0)
